A KEGG organism pathway
Organism: Paracoccus sanguinis (Prokaryotes > Bacteria > Alphaproteobacteria > Paracoccus)
Projected from a reference pathway through KEGG orthologs, so not all of it need apply to this organism.

## Reaction sequence 1 (genes listed for only part of it)
(1) D-Glyceraldehyde 3-phosphate + Pyruvate <=> 1-Deoxy-D-xylulose 5-phosphate. Pyruvate + D-Glyceraldehyde 3-phosphate <=> 1-Deoxy-D-xylulose 5-phosphate + CO2 (R05636, EC 2.2.1.7). Catalysed by 1-deoxy-D-xylulose-5-phosphate synthase: HGN31_07030.
(2) 1-Deoxy-D-xylulose 5-phosphate => 2-C-Methyl-D-erythritol 4-phosphate. Reaction R05688. No gene is listed for this step.
(3) 2-C-Methyl-D-erythritol 4-phosphate => 4-(Cytidine 5'-diphospho)-2-C-methyl-D-erythritol. 2-C-Methyl-D-erythritol 4-phosphate + CTP <=> 4-(Cytidine 5'-diphospho)-2-C-methyl-D-erythritol + Diphosphate (R05633, EC 2.7.7.60). Catalysed by 2-C-methyl-D-erythritol 4-phosphate cytidylyltransferase / 2-C-methyl-D-erythritol 2,4-cyclodiphosphate synthase: HGN31_01080.
(4) 4-(Cytidine 5'-diphospho)-2-C-methyl-D-erythritol => 2-Phospho-4-(cytidine 5'-diphospho)-2-C-methyl-D-erythritol. 4-(Cytidine 5'-diphospho)-2-C-methyl-D-erythritol + ATP <=> 2-Phospho-4-(cytidine 5'-diphospho)-2-C-methyl-D-erythritol + ADP (R05634, EC 2.7.1.148). Catalysed by 4-diphosphocytidyl-2-C-methyl-D-erythritol kinase: HGN31_09125.
(5) 2-Phospho-4-(cytidine 5'-diphospho)-2-C-methyl-D-erythritol => 2-C-Methyl-D-erythritol 2,4-cyclodiphosphate. 2-Phospho-4-(cytidine 5'-diphospho)-2-C-methyl-D-erythritol <=> 2-C-Methyl-D-erythritol 2,4-cyclodiphosphate + CMP (R05637, EC 4.6.1.12). Catalysed by 2-C-methyl-D-erythritol 4-phosphate cytidylyltransferase / 2-C-methyl-D-erythritol 2,4-cyclodiphosphate synthase: HGN31_01080.
(6) 2-C-Methyl-D-erythritol 2,4-cyclodiphosphate => 1-Hydroxy-2-methyl-2-butenyl 4-diphosphate. 2-C-Methyl-D-erythritol 2,4-cyclodiphosphate + 2 Reduced ferredoxin <=> 1-Hydroxy-2-methyl-2-butenyl 4-diphosphate + H2O + 2 Oxidized ferredoxin (R08689, EC 1.17.7.1). Catalysed by (E)-4-hydroxy-3-methylbut-2-enyl-diphosphate synthase: ispG (HGN31_03735). Alternatively: 1-Hydroxy-2-methyl-2-butenyl 4-diphosphate + H2O + Oxidized flavodoxin <=> 2-C-Methyl-D-erythritol 2,4-cyclodiphosphate + Reduced flavodoxin (R10859, EC 1.17.7.3). Catalysed by (E)-4-hydroxy-3-methylbut-2-enyl-diphosphate synthase: ispG.
(7) 1-Hydroxy-2-methyl-2-butenyl 4-diphosphate => Isopentenyl diphosphate. 1-Hydroxy-2-methyl-2-butenyl 4-diphosphate + 2 Reduced ferredoxin + 2 H+ <=> Isopentenyl diphosphate + 2 Oxidized ferredoxin + H2O (R05884, EC 1.17.7.4). Catalysed by 4-hydroxy-3-methylbut-2-en-1-yl diphosphate reductase: ispH (HGN31_13225).
(8) Isopentenyl diphosphate <=> Dimethylallyl diphosphate. Reaction R01123. No gene is listed for this step.

## Reaction sequence 2 (genes listed for only part of it)
(1) Dimethylallyl diphosphate + Isopentenyl diphosphate => Geranyl diphosphate. Dimethylallyl diphosphate + Isopentenyl diphosphate <=> Diphosphate + Geranyl diphosphate (R01658, EC 2.5.1.1). Catalysed by farnesyl diphosphate synthase: HGN31_07035.
(2) Geranyl diphosphate + Isopentenyl diphosphate => trans,trans-Farnesyl diphosphate. Geranyl diphosphate + Isopentenyl diphosphate <=> Diphosphate + trans,trans-Farnesyl diphosphate (R02003, EC 2.5.1.10). Catalysed by farnesyl diphosphate synthase: HGN31_07035.
(3) trans,trans-Farnesyl diphosphate + Isopentenyl diphosphate => Geranylgeranyl diphosphate. Reaction R02061. No gene is listed for this step.

## Further reactions
Acetyl-CoA <=> Acetoacetyl-CoA. 2 Acetyl-CoA <=> CoA + Acetoacetyl-CoA (R00238, EC 2.3.1.16, 2.3.1.9). Catalysed by acetyl-CoA C-acetyltransferase: HGN31_03970, HGN31_08430, HGN31_08750, HGN31_10095; acetyl-CoA acyltransferase: HGN31_14850.
1-Hydroxy-2-methyl-2-butenyl 4-diphosphate => Dimethylallyl diphosphate. Dimethylallyl diphosphate + 2 Oxidized ferredoxin + H2O <=> 1-Hydroxy-2-methyl-2-butenyl 4-diphosphate + 2 Reduced ferredoxin + 2 H+ (R08210, EC 1.17.7.4). Catalysed by 4-hydroxy-3-methylbut-2-en-1-yl diphosphate reductase: ispH.
trans,trans-Farnesyl diphosphate => di-trans,poly-cis-Undecaprenyl diphosphate. trans,trans-Farnesyl diphosphate + 8 Isopentenyl diphosphate <=> di-trans,poly-cis-Undecaprenyl diphosphate + 8 Diphosphate (R06447, EC 2.5.1.31). Catalysed by undecaprenyl diphosphate synthase: uppS (HGN31_02605).
trans,trans-Farnesyl diphosphate => all-trans-Octaprenyl diphosphate. trans,trans-Farnesyl diphosphate + 5 Isopentenyl diphosphate <=> all-trans-Octaprenyl diphosphate + 5 Diphosphate (R09248, EC 2.5.1.90). Catalysed by octaprenyl-diphosphate synthase: HGN31_04330.

Name of this pathway: Terpenoid backbone biosynthesis - Paracoccus sanguinis
KEGG pathway psan00900
Class: Metabolism > Metabolism of terpenoids and polyketides
